EMBL GEMs Geobacter lovleyi SZ: Cofactor and Prosthetic Group Biosynthesis
Organism: Geobacter lovleyi SZ
111 reactions and 98 genes.
The model file names no subsystems; reactions are grouped by the subsystem or pathway that their identifiers have in BiGG, VMH, KEGG or MetaCyc, so a group may be only a fragment of its pathway.

reaction | equation | compartment | EC | gene rule | PMID
ACPS1: Acyl-carrier protein synthase | Apoprotein + CoA → Acyl carrier protein + H+ + Adenosine 3',5'-bisphosphate | cytosol | 2.7.8.7 | WP_012470573.1 | -
ADCS: 4-amino-4-deoxychorismate synthase | Chorismate + L-Glutamine → 4-amino-4-deoxychorismate + L-Glutamate | cytosol | 2.6.1.85 | WP_012468255.1 | -
ADCL: 4-aminobenzoate synthase | 4-amino-4-deoxychorismate → 4-Aminobenzoate + H+ + Pyruvate | cytosol | 4.1.3.38 | WP_012468255.1 or WP_012470506.1 | -
DHPS2: Dihydropteroate synthase | 4-Aminobenzoate + 6-hydroxymethyl-dihydropterin pyrophosphate → Dihydropteroate + Diphosphate | cytosol | 2.5.1.15 | WP_012470569.1 | -
DHFS: Dihydrofolate synthase | ATP + Dihydropteroate + L-Glutamate → ADP + 7,8-Dihydrofolate + H+ + Phosphate | cytosol | 6.3.2.17 | WP_012469306.1 | -
DHFR: Dihydrofolate reductase | 7,8-Dihydrofolate + H+ + NADPH ⇌ NADP+ + 5,6,7,8-Tetrahydrofolate | cytosol | 1.5.1.3 | - | -
DXPS: 1-deoxy-D-xylulose 5-phosphate synthase | Glyceraldehyde 3-phosphate + H+ + Pyruvate → CO2 + 1-deoxy-D-xylulose 5-phosphate | cytosol | 2.2.1.7 | WP_012470234.1 or WP_012470287.1 | -
DXPRIi: 1-deoxy-D-xylulose reductoisomerase | 1-deoxy-D-xylulose 5-phosphate + H+ + NADPH → 2-C-methyl-D-erythritol 4-phosphate + NADP+ | cytosol | 1.1.1.267 | WP_012470756.1 | -
MEPCT: 2-C-methyl-D-erythritol 4-phosphate cytidylyltransferase | 2-C-methyl-D-erythritol 4-phosphate + CTP + H+ → 4-(cytidine 5'-diphospho)-2-C-methyl-D-erythritol + Diphosphate | cytosol | 2.7.7.60 | WP_012468950.1 | -
CDPMEK: 4-(cytidine 5'-diphospho)-2-C-methyl-D-erythritol kinase | 4-(cytidine 5'-diphospho)-2-C-methyl-D-erythritol + ATP → 2-phospho-4-(cytidine 5'-diphospho)-2-C-methyl-D-erythritol + ADP + H+ | cytosol | 2.7.1.148 | WP_012470641.1 | -
MECDPS: 2-C-methyl-D-erythritol 2,4-cyclodiphosphate synthase | 2-phospho-4-(cytidine 5'-diphospho)-2-C-methyl-D-erythritol → 2-C-methyl-D-erythritol 2,4-cyclodiphosphate + CMP | cytosol | 4.6.1.12 | WP_012471503.1 | -
PDX5PS: Pyridoxine 5'-phosphate synthase | 1-deoxy-D-xylulose 5-phosphate + NAD+ + O-Phospho-4-hydroxy-L-threonine → CO2 + H+ + 2 H2O + NADH + Pyridoxine 5'-phosphate + Phosphate | cytosol | - | WP_012470572.1 and WP_012471475.1 | -
PDX5POi: Pyridoxine 5'-phosphate oxidase | O2 + Pyridoxine 5'-phosphate → Hydrogen peroxide + Pyridoxal 5'-phosphate | cytosol | 1.4.3.5 | WP_012470574.1 | -
ALATA_L2: Alanine transaminase | L-Alanine + Pyridoxal 5'-phosphate → Pyridoxamine 5'-phosphate + Pyruvate | cytosol | - | - | -
PYAM5PO: Pyridoxamine 5'-phosphate oxidase | H2O + O2 + Pyridoxamine 5'-phosphate → Hydrogen peroxide + Ammonium + Pyridoxal 5'-phosphate | cytosol | 1.4.3.5 | WP_012470574.1 | -
THZPSN3: Thiazole phosphate synthesis | ATP + Dehydroglycine + 1-deoxy-D-xylulose 5-phosphate + H+ + IscS with bound sulfur + NADPH → 4-Methyl-5-(2-phosphoethyl)-thiazole + AMP + CO2 + 2 H2O + IscS sulfur acceptor protein + NADP+ + Diphosphate | cytosol | - | WP_012468132.1 and WP_012468134.1 and WP_012469665.1 and WP_083768562.1 | -
TMPPP: Thiamine-phosphate diphosphorylase | 2-Methyl-4-amino-5-hydroxymethylpyrimidine diphosphate + 4-Methyl-5-(2-phosphoethyl)-thiazole + H+ → Diphosphate + Thiamin monophosphate | cytosol | 2.5.1.3 | WP_012470805.1 | -
TMPK: Thiamine-phosphate kinase | ATP + Thiamin monophosphate → ADP + Thiamine diphosphate | cytosol | 2.7.4.16 | WP_041243438.1 | -
ICYSDS: ISC Cysteine desulfuration | L-Cysteine + IscS sulfur acceptor protein → L-Alanine + IscS with bound sulfur | cytosol | - | WP_012468916.1 or WP_012469665.1 | -
I2FE2SR: ISC [2Fe-2S] regeneration | [2Fe-1S] desulfurated iron-sulfur cluster + IscS with bound sulfur + IscU scaffold protein → 4 H+ + IscS sulfur acceptor protein + IscU with bound [2Fe-2S] cluster | cytosol | - | WP_012469664.1 and WP_012469665.1 | -
I2FE2SS2: ISC [2Fe-2S] Synthesis II | FADH2 + 2 Fe2+ + 2 IscS with bound sulfur + IscU with bound [2Fe-2S] cluster → FAD + 6 H+ + 2 IscS sulfur acceptor protein + IscU with two bound [2Fe-2S] clusters | cytosol | - | WP_012469664.1 and WP_012469665.1 | -
I4FE4SR: ISC [4Fe-4S] Reduction | FADH2 + 2 H+ + IscU with two bound [2Fe-2S] clusters → FAD + IscU with bound [4Fe-4S] cluster | cytosol | - | WP_012469664.1 and WP_012469665.1 | -
I4FE4ST: ISC [4Fe-4S] Transfer | 4 H+ + IscU with bound [4Fe-4S] cluster → [4Fe-4S] iron-sulfur cluster + IscU scaffold protein | cytosol | - | WP_012469664.1 and WP_012469665.1 | -
FESD1s: Iron-sulfur cluster damage (peroxide, spontaneous) | 2 [4Fe-4S] iron-sulfur cluster + 2 H+ + Hydrogen peroxide → 2 [3Fe-4S] damaged iron-sulfur cluster + 2 Fe3+ + 2 H2O | cytosol | - | none (spontaneous) | -
FESR: Iron-sulfur cluster repair | [3Fe-4S] damaged iron-sulfur cluster + Fe2+ → [4Fe-4S] iron-sulfur cluster | cytosol | - | WP_012468288.1 | -
LIPOS: Lipoate synthase | [4Fe-4S] iron-sulfur cluster + 2 S-Adenosyl-L-methionine + H+ + NAD+ + Octanoate (protein bound) → [2Fe-2S] iron-sulfur cluster + 2 5'-Deoxyadenosine + 2 Fe2+ + Lipoate (protein bound) + 2 L-Methionine + NADH | cytosol | - | WP_012470706.1 | -
BTS5: Biotin synthase | [2Fe-2S] iron-sulfur cluster + S-Adenosyl-L-methionine + Dethiobiotin → [2Fe-1S] desulfurated iron-sulfur cluster + Biotin + 5'-Deoxyadenosine + H+ + L-Methionine | cytosol | - | WP_012470419.1 | -
BTS3r: Biotin synthase | Dethiobiotin + 2 Sulfur ⇌ Biotin + Hydrogen sulfide | cytosol | 2.8.1.6 | WP_012471229.1 | -
5DOAN: 5'-deoxyadenosine nuclosidase | 5'-Deoxyadenosine + H2O → 5'-deoxyribose + Adenine | cytosol | - | - | -
FCLT: Ferrochelatase | Fe2+ + Protoporphyrin → 2 H+ + Protoheme | cytosol | 4.99.1.1 | WP_012470962.1 | -
SHCHF: Sirohydrochlorin ferrochelatase | Fe2+ + Sirohydrochlorin → 3 H+ + Siroheme | cytosol | 4.99.1.4 | WP_012471674.1 | -
I2FE2ST: ISC [2Fe-2S] Transfer | 4 H+ + IscU with bound [2Fe-2S] cluster → [2Fe-2S] iron-sulfur cluster + IscU scaffold protein | cytosol | - | WP_012469664.1 and WP_012469665.1 | -
MOADSUx: MoaD sulfuration (nadh, assumed) | IscS with bound sulfur + MoaD Protein with bound AMP + NADH → AMP + IscS sulfur acceptor protein + MoaD Protein with thiocarboxylate + NAD+ | cytosol | - | - | -
MPTS: Molybdopterin synthase | Cyclic pyranopterin monophosphate + Cu2+ + 2 MoaD Protein with thiocarboxylate → 5 H+ + 2 MoaD Protein with carboxylate + Molybdopterin | cytosol | - | - | -
MPTSS: Molybdopterin synthase sulfurylase | ATP + H+ + MoaD Protein with carboxylate → MoaD Protein with bound AMP + Diphosphate | cytosol | - | WP_083768562.1 | -
MPTAT: Molybdopterin adenylyltransferase | ATP + H+ + Molybdopterin → Adenylated molybdopterin + Diphosphate | cytosol | 2.7.7.75 | WP_012469000.1 | -
BMOCOS: Bis-molybdenum cofactor synthase | Molybdenum cofactor + Adenylated molybdopterin → AMP + Bis-molybdenum cofactor + Cu2+ | cytosol | - | WP_012468299.1 or WP_012471604.1 | -
BMOGDS1: Bis-molybdopterin guanine dinucleotide synthase (single GDP) | Bis-molybdenum cofactor + GTP + H+ → Bis-molybdopterin mono-guanine dinucleotide + Diphosphate | cytosol | - | WP_012469229.1 or WP_012470459.1 | -
BMOGDS2: Bis-molybdopterin guanine dinucleotide synthase | Bis-molybdopterin mono-guanine dinucleotide + GTP + H+ → Bis-molybdopterin guanine dinucleotide + Diphosphate | cytosol | - | WP_012469229.1 or WP_012470459.1 | -
MOCOS: Molybdenum cofactor synthase | 2 H+ + Molybdate + Adenylated molybdopterin → AMP + Cu2+ + H2O + Molybdenum cofactor | cytosol | - | WP_012468299.1 or WP_012471604.1 | -
GLUTRS: Glutamyl-tRNA synthetase | ATP + L-Glutamate + TRNA (Glu) → AMP + L-Glutamyl-tRNA(Glu) + Diphosphate | cytosol | 6.1.1.24 | WP_012468667.1 | -
GLUTRR: Glutamyl-tRNA reductase | L-Glutamyl-tRNA(Glu) + H+ + NADPH → L-Glutamate 1-semialdehyde + NADP+ + TRNA (Glu) | cytosol | 1.2.1.70 | WP_012468587.1 | -
G1SAT: Glutamate-1-semialdehyde aminotransferase | L-Glutamate 1-semialdehyde ⇌ 5-Amino-4-oxopentanoate | cytosol | 5.4.3.8 | WP_012471169.1 | -
PPBNGS: Porphobilinogen synthase | 2 5-Amino-4-oxopentanoate → H+ + 2 H2O + Porphobilinogen | cytosol | 4.2.1.24 | WP_012468770.1 | -
HMBS: Hydroxymethylbilane synthase | H2O + 4 Porphobilinogen → Hydroxymethylbilane + 4 Ammonium | cytosol | 4.3.1.8 | WP_012468586.1 | -
UPP3S: Uroporphyrinogen-III synthase | Hydroxymethylbilane → H2O + Uroporphyrinogen III | cytosol | 4.2.1.75 | WP_012468585.1 | -
UPP3MT: Uroporphyrinogen methyltransferase | 2 S-Adenosyl-L-methionine + Uroporphyrinogen III → 2 S-Adenosyl-L-homocysteine + Dihydrosirohydrochlorin + H+ | cytosol | 2.1.1.107 | WP_012468585.1 or WP_012471674.1 | -
SHCHD2: Sirohydrochlorin dehydrogenase (NAD) | Dihydrosirohydrochlorin + NAD+ → H+ + NADH + Sirohydrochlorin | cytosol | 1.3.1.76 | WP_012471674.1 | -
UPPDC1: Uroporphyrinogen decarboxylase (uroporphyrinogen III) | 4 H+ + Uroporphyrinogen III → 4 CO2 + Coproporphyrinogen III | cytosol | 4.1.1.37 | WP_012471275.1 | -
CPPPGO: Coproporphyrinogen oxidase (O2 required) | Coproporphyrinogen III + 2 H+ + O2 → 2 CO2 + 2 H2O + Protoporphyrinogen IX | cytosol | 1.3.3.3 | WP_012469999.1 or WP_012471023.1 or WP_012471198.1 | -
PPPGO: Protoporphyrinogen oxidase (aerobic) | 1.5 O2 + Protoporphyrinogen IX → 3 H2O + Protoporphyrin | cytosol | 1.3.3.4 | WP_012469103.1 | -
OHPBAT: O-Phospho-4-hydroxy-L-threonine:2-oxoglutarate aminotransferase | L-Glutamate + 2-Oxo-3-hydroxy-4-phosphobutanoate ⇌ 2-Oxoglutarate + O-Phospho-4-hydroxy-L-threonine | cytosol | 2.6.1.52 | WP_012471375.1 | -
AMPMS2: 4-amino-2-methyl-5-phosphomethylpyrimidine synthetase | 5-amino-1-(5-phospho-D-ribosyl)imidazole + H2O + NAD+ → 4-Amino-2-methyl-5-phosphomethylpyrimidine + 2 Formate + 3 H+ + NADH | cytosol | - | WP_012470806.1 | -
PMPK: Phosphomethylpyrimidine kinase | 4-Amino-2-methyl-5-phosphomethylpyrimidine + ATP → 2-Methyl-4-amino-5-hydroxymethylpyrimidine diphosphate + ADP | cytosol | 2.7.4.7 | WP_012470805.1 | -
ASP1DC: Aspartate 1-decarboxylase | L-Aspartate + H+ → Beta-Alanine + CO2 | cytosol | 4.1.1.15 | WP_012469032.1 | -
PANTS: Pantothenate synthase | Beta-Alanine + ATP + (R)-Pantoate → AMP + H+ + (R)-Pantothenate + Diphosphate | cytosol | 6.3.2.1 | WP_012469031.1 | -
PNTK: Pantothenate kinase | ATP + (R)-Pantothenate → D-4'-Phosphopantothenate + ADP + H+ | cytosol | 2.7.1.33 | WP_012469385.1 | -
ASPO3: L-aspartate oxidase | L-Aspartate + Ubiquinone-8 → H+ + Iminoaspartate + Ubiquinol-8 | cytosol | - | WP_049759599.1 | -
QULNS: Quinolinate synthase | Dihydroxyacetone phosphate + Iminoaspartate → 2 H2O + Phosphate + Quinolinate | cytosol | 2.5.1.72 | WP_012471605.1 | -
NNDPR: Nicotinate-nucleotide diphosphorylase (carboxylating) | 2 H+ + 5-Phospho-alpha-D-ribose 1-diphosphate + Quinolinate → CO2 + Nicotinate D-ribonucleotide + Diphosphate | cytosol | 2.4.2.19 | WP_041242824.1 or WP_041243201.1 | -
ASPO5: L-aspartate oxidase | L-Aspartate + Fumarate → H+ + Iminoaspartate + Succinate | cytosol | 1.5.99 | WP_049759599.1 | -
ASPO6: L-aspartate oxidase | L-Aspartate + O2 → H+ + Hydrogen peroxide + Iminoaspartate | cytosol | 1.4.3.16 | WP_049759599.1 | -
CBIAT: Cobinamide adenyltransferase | ATP + Cobinamide + H+ ⇌ Adenosyl cobinamide + Inorganic triphosphate | cytosol | 2.5.1.17 | WP_012468774.1 or WP_041243609.1 | -
CBLAT: Cob(I)alamin adenosyltransferase | ATP + Cob(I)alamin + H+ ⇌ Adenosylcobalamin + Inorganic triphosphate | cytosol | 2.5.1.17 | WP_012468774.1 or WP_041243609.1 | -
CBIAT_DELETE: Cobinamide adenyltransferase | ATP + Cobinamide + H2O → Adenosyl cobinamide + Phosphate + Diphosphate | cytosol | - | WP_041243609.1 | -
CBLAT_DELETE: Cob(I)alamin adenosyltransferase | ATP + Cob(I)alamin + H2O → Adenosylcobalamin + Phosphate + Diphosphate | cytosol | 2.5.1.17 | WP_041243609.1 | -
CPMPS: Cyclic pyranopterin monophosphate synthase | GTP + H2O → Cyclic pyranopterin monophosphate + Diphosphate | cytosol | 4.1.99.18 | (WP_012468967.1 and WP_012469001.1) or (WP_012469001.1 and WP_012469230.1) | -
DB4PS: 3,4-Dihydroxy-2-butanone-4-phosphate synthase | D-Ribulose 5-phosphate → 3,4-dihydroxy-2-butanone 4-phosphate + Formate + H+ | cytosol | 4.1.99.12 | WP_012469807.1 | -
RBFSa: Riboflavin synthase | 4-(1-D-Ribitylamino)-5-aminouracil + 3,4-dihydroxy-2-butanone 4-phosphate → 6,7-Dimethyl-8-(1-D-ribityl)lumazine + 2 H2O + Phosphate | cytosol | 2.5.1.78 | WP_012469286.1 and WP_012469806.1 | -
RBFSb: Riboflavin synthase | 2 6,7-Dimethyl-8-(1-D-ribityl)lumazine → 4-(1-D-Ribitylamino)-5-aminouracil + Riboflavin | cytosol | 2.5.1.9 | WP_012469286.1 and WP_012469806.1 | -
RBFK: Riboflavin kinase | ATP + Riboflavin → ADP + FMN + H+ | cytosol | 2.7.1.26 | WP_012469707.1 | -
FMNAT: FMN adenylyltransferase | ATP + FMN + H+ → FAD + Diphosphate | cytosol | 2.7.7.2 | WP_012469707.1 | -
FMNRx: FMN reductase | FMN + H+ + NADH → Reduced FMN + NAD+ | cytosol | 1.5.1.42 | WP_041242811.1 | -
DMPPS: 1-hydroxy-2-methyl-2-(E)-butenyl 4-diphosphate reductase (dmpp) | H+ + 1-hydroxy-2-methyl-2-(E)-butenyl 4-diphosphate + NADH → Dimethylallyl diphosphate + H2O + NAD+ | cytosol | 1.17.1.2 | WP_012470199.1 or WP_012470200.1 | -
DMATT: Dimethylallyltranstransferase | Dimethylallyl diphosphate + Isopentenyl diphosphate → Geranyl diphosphate + Diphosphate | cytosol | 2.5.1.1 | WP_012470235.1 or WP_012470327.1 | -
GRTT: Geranyltranstransferase | Geranyl diphosphate + Isopentenyl diphosphate → Farnesyl diphosphate + Diphosphate | cytosol | 2.5.1.10 | WP_012470235.1 or WP_012470327.1 | -
OCTDPS: Octaprenyl pyrophosphate synthase | Farnesyl diphosphate + 5 Isopentenyl diphosphate → All-trans-Octaprenyl diphosphate + 5 Diphosphate | cytosol | 2.5.1.90 | WP_012470327.1 | -
DHNAOT: 1,4-dihydroxy-2-naphthoate octaprenyltransferase | 1,4-Dihydroxy-2-naphthoate + All-trans-Octaprenyl diphosphate → 2-Demethylmenaquinone 8 + CO2 + H+ + Diphosphate | cytosol | - | - | -
AMMQT8_2: S-adenosylmethione:2-demethylmenaquinone methyltransferase | 2-Demethylmenaquinone 8 + S-Adenosyl-L-methionine → S-Adenosyl-L-homocysteine + H+ + Menaquinone 8 | cytosol | - | WP_012468996.1 | -
ASPO4: L-aspartate oxidase | L-Aspartate + Menaquinone 8 → H+ + Iminoaspartate + Menaquinol 8 | cytosol | - | WP_049759599.1 | -
DHNAOT4: 1,4-dihydroxy-2-naphthoate octaprenyltransferase | 1,4-Dihydroxy-2-naphthoate + H+ + All-trans-Octaprenyl diphosphate → 2-Demethylmenaquinol 8 + CO2 + Diphosphate | cytosol | 2.5.1.74 | WP_012468482.1 and WP_012468483.1 | -
AMMQLT8: S-adenosylmethione:2-demthylmenaquinole methyltransferase (menaquinone 8) | 2-Demethylmenaquinol 8 + S-Adenosyl-L-methionine → S-Adenosyl-L-homocysteine + H+ + Menaquinol 8 | cytosol | 2.1.1.163 | WP_012468996.1 or WP_012470040.1 or WP_012471085.1 | -
UDCPDPS: Undecaprenyl diphosphate synthase | Farnesyl diphosphate + 8 Isopentenyl diphosphate → 8 Diphosphate + Undecaprenyl diphosphate | cytosol | 2.5.1, 2.5.1.31, 2.5.1. | WP_012470754.1 | -
E4PD: Erythrose 4-phosphate dehydrogenase | D-Erythrose 4-phosphate + H2O + NAD+ ⇌ 4-Phospho-D-erythronate + 2 H+ + NADH | cytosol | 1.2.1.72 | WP_012469674.1 | -
PERD: Erythronate 4-phosphate (4per) dehydrogenase | 4-Phospho-D-erythronate + NAD+ ⇌ H+ + NADH + 2-Oxo-3-hydroxy-4-phosphobutanoate | cytosol | 1.1.1.290 | WP_012470142.1 | -
GDPDPK: GDP diphosphokinase | ATP + GDP → AMP + H+ + Guanosine 3',5'-bis(diphosphate) | cytosol | 2.7.6.5 | WP_012470334.1 or WP_012470378.1 | -
PPGPPDP: Guanosine-3',5'-bis(diphosphate) 3'-diphosphatase | H2O + Guanosine 3',5'-bis(diphosphate) → GDP + Diphosphate | cytosol | 3.1.7.2 | WP_012470101.1 or WP_012470378.1 | -
GTPCI: GTP cyclohydrolase I | GTP + H2O → 2-Amino-4-hydroxy-6-(erythro-1,2,3-trihydroxypropyl)dihydropteridine triphosphate + Formate + H+ | cytosol | 3.5.4.16 | WP_012468541.1 or WP_012468735.1 | -
DNTPPA: Dihydroneopterin triphosphate pyrophosphatase | 2-Amino-4-hydroxy-6-(erythro-1,2,3-trihydroxypropyl)dihydropteridine triphosphate + H2O → Dihydroneopterin monophosphate + H+ + Diphosphate | cytosol | 3.6.1.67 | WP_012469986.1 or WP_012470328.1 or WP_012471177.1 | -
DNMPPA: Dihydroneopterin monophosphate dephosphorylase | Dihydroneopterin monophosphate + H2O → Dihydroneopterin + Phosphate | cytosol | 3.6.1.- | WP_012470328.1 | -
DHNPA2r: Dihydroneopterin aldolase reversible | Dihydroneopterin ⇌ 6-hydroxymethyl dihydropterin + Glycolaldehyde | cytosol | 4.1.2.25 | WP_012468458.1 | -
HPPK2: 6-hydroxymethyl-dihydropterin pyrophosphokinase | 6-hydroxymethyl dihydropterin + ATP → 6-hydroxymethyl-dihydropterin pyrophosphate + AMP + H+ | cytosol | 2.7.6.3 | WP_012468460.1 | -
GTPCII2: GTP cyclohydrolase II (25drapp) | GTP + 3 H2O → 2,5-Diamino-6-(ribosylamino)-4-(3H)-pyrimidinone 5'-phosphate + Formate + 2 H+ + Diphosphate | cytosol | 3.5.4.25 | WP_012469807.1 | -
DHPPDA2: Diaminohydroxyphosphoribosylaminopryrimidine deaminase (25drapp) | 2,5-Diamino-6-(ribosylamino)-4-(3H)-pyrimidinone 5'-phosphate + H+ + H2O → 5-Amino-6-(5'-phosphoribosylamino)uracil + Ammonium | cytosol | 3.5.4.26 | WP_012469805.1 | -
APRAUR: 5-amino-6-(5-phosphoribosylamino)uracil reductase | 5-Amino-6-(5'-phosphoribosylamino)uracil + H+ + NADPH → 5-Amino-6-(5'-phosphoribitylamino)uracil + NADP+ | cytosol | 1.1.1.193 | WP_012469805.1 | -
PMDPHT: Pyrimidine phosphatase | 5-Amino-6-(5'-phosphoribitylamino)uracil + H2O → 4-(1-D-Ribitylamino)-5-aminouracil + Phosphate | cytosol | 3.1.3.- | - | -
GTPDPK: GTP diphosphokinase | ATP + GTP → AMP + Guanosine 3'-diphosphate 5'-triphosphate + H+ | cytosol | 2.7.6.5 | WP_012470334.1 or WP_012470378.1 | -
GDPTPDP: Guanosine 3'-diphosphate 5'-triphosphate 3'-diphosphatase | Guanosine 3'-diphosphate 5'-triphosphate + H2O → GTP + Diphosphate | cytosol | 3.1.7.2 | WP_012470101.1 or WP_012470378.1 | -
HMPK1: Hydroxymethylpyrimidine kinase (ATP) | 4-Amino-5-hydroxymethyl-2-methylpyrimidine + ATP → 4-Amino-2-methyl-5-phosphomethylpyrimidine + ADP + H+ | cytosol | 2.7.1.49 | WP_012470805.1 | -
IPDPS: 1-hydroxy-2-methyl-2-(E)-butenyl 4-diphosphate reductase (ipdp) | H+ + 1-hydroxy-2-methyl-2-(E)-butenyl 4-diphosphate + NADH → H2O + Isopentenyl diphosphate + NAD+ | cytosol | 1.17.1.2 | WP_012470199.1 or WP_012470200.1 | -
MOHMT: 3-methyl-2-oxobutanoate hydroxymethyltransferase | 3-Methyl-2-oxobutanoate + H2O + 5,10-Methylenetetrahydrofolate → 2-Dehydropantoate + 5,6,7,8-Tetrahydrofolate | cytosol | 2.1.2.11 | WP_012469030.1 | -
DPR: 2-dehydropantoate 2-reductase | 2-Dehydropantoate + H+ + NADPH → NADP+ + (R)-Pantoate | cytosol | 1.1.1.169 | WP_012469780.1 | -
NADDP: NAD diphosphatase | H2O + NAD+ → AMP + 2 H+ + NMN | cytosol | 3.6.1.9 | WP_012470509.1 or WP_012470959.1 | -
NMNAT: Nicotinamide-nucleotide adenylyltransferase | ATP + H+ + NMN → NAD+ + Diphosphate | cytosol | 2.7.7.18 | - | -
NADK: NAD kinase | ATP + NAD+ → ADP + H+ + NADP+ | cytosol | 2.7.1.23 | WP_012470724.1 | -
NADS1: NAD synthase (nh3) | ATP + Deamino-NAD+ + Ammonium → AMP + H+ + NAD+ + Diphosphate | cytosol | 6.3.1.5 | WP_012470280.1 and WP_012470281.1 | -
OCTNLL: Octanoate non-lipoylated apo domain ligase | ATP + H+ + Octanoate (n-C8:0) → AMP + Octanoate (protein bound) + Diphosphate | cytosol | - | WP_012470707.1 | -
PPCDC: Phosphopantothenoylcysteine decarboxylase | N-((R)-4-Phosphopantothenoyl)-L-cysteine + H+ → CO2 + Pantetheine 4'-phosphate | cytosol | 4.1.1.36 | WP_012471371.1 | -
PTPATi: Pantetheine-phosphate adenylyltransferase | ATP + H+ + Pantetheine 4'-phosphate → Dephospho-CoA + Diphosphate | cytosol | 2.7.7.3 | WP_012469825.1 | -
DPCOAK: Dephospho-CoA kinase | ATP + Dephospho-CoA → ADP + CoA + H+ | cytosol | 2.7.1.24 | WP_041243441.1 | -
TYRL: Tyrosine lyase | S-Adenosyl-L-methionine + NADPH + L-Tyrosine → P-Cresol + 5'-Deoxyadenosine + Dehydroglycine + H+ + L-Methionine + NADP+ | cytosol | 4.1.99.19 | WP_012468133.1 | -

Genes: WP_012470573.1, WP_012468255.1, WP_012470506.1, WP_012468996.1, WP_012470040.1, WP_012471085.1, WP_012470806.1, WP_012469805.1, WP_012469032.1, WP_049759599.1, WP_012468299.1, WP_012471604.1, WP_012469229.1, WP_012470459.1, WP_012471229.1, WP_012470419.1, WP_012468774.1, WP_041243609.1, WP_012470641.1, WP_012468967.1, WP_012469001.1, WP_012469230.1, WP_012469999.1, WP_012471023.1, WP_012471198.1, WP_012469807.1, WP_012469306.1, WP_012468482.1, WP_012468483.1, WP_012468458.1, WP_012470569.1, WP_012470235.1, WP_012470327.1, WP_012470199.1, WP_012470200.1, WP_012470328.1, WP_012469986.1, WP_012471177.1, WP_041243441.1, WP_012469780.1, WP_012470756.1, WP_012470234.1, WP_012470287.1, WP_012469674.1, WP_012470962.1, WP_012468288.1, WP_012469707.1, WP_041242811.1, WP_012471169.1, WP_012470334.1, WP_012470378.1, WP_012470101.1, WP_012468587.1, WP_012468667.1, WP_012468541.1, WP_012468735.1, WP_012468586.1, WP_012470805.1, WP_012468460.1, WP_012469664.1, WP_012469665.1, WP_012468916.1, WP_012470706.1, WP_012471503.1, WP_012468950.1, WP_012469030.1, WP_012469000.1, WP_083768562.1, WP_012470509.1, WP_012470959.1, WP_012470724.1, WP_012470280.1, WP_012470281.1, WP_041242824.1, WP_041243201.1, WP_012470707.1, WP_012471375.1, WP_012469031.1, WP_012470574.1, WP_012470572.1, WP_012471475.1, WP_012470142.1, WP_012469385.1, WP_012468770.1, WP_012471371.1, WP_012469103.1, WP_012469825.1, WP_012471605.1, WP_012469286.1, WP_012469806.1, WP_012471674.1, WP_012468132.1, WP_012468134.1, WP_041243438.1, WP_012468133.1, WP_012470754.1, WP_012468585.1, WP_012471275.1